Novobiocin biosynthesis - Shewanella decolorationis
KEGG pathway sdeo00401
Organism: Shewanella decolorationis (Prokaryotes > Bacteria > other Gammaproteobacteria > Shewanella)
Projected from a reference pathway through KEGG orthologs, so not all of it need apply to this organism.
Class: Metabolism > Biosynthesis of other secondary metabolites

[Reactions]
  L-Tyrosine <=> 3-(4-Hydroxyphenyl)pyruvate. L-Tyrosine + 2-Oxoglutarate <=> 3-(4-Hydroxyphenyl)pyruvate + L-Glutamate (R00734, EC 2.6.1.1, 2.6.1.57, 2.6.1.9). Catalysed by aspartate aminotransferase: D0436_10170; histidinol-phosphate aminotransferase: hisC (D0436_11420); aromatic-amino-acid transaminase: D0436_10060.
  Prephenate => 3-(4-Hydroxyphenyl)pyruvate. Prephenate + NAD+ <=> 3-(4-Hydroxyphenyl)pyruvate + CO2 + NADH + H+ (R01728, EC 1.3.1.12). Catalysed by chorismate mutase / prephenate dehydrogenase: tyrA (D0436_15970).
